# Benzoate degradation - Endozoicomonas montiporae
KEGG pathway emp00362
Organism: Endozoicomonas montiporae (Prokaryotes > Bacteria > other Gammaproteobacteria > Endozoicomonas)
Derived from the reference map by orthology, which does not show that the pathway is active here.
Class: Metabolism > Xenobiotics biodegradation and metabolism

## Reactions
  Cyclohexane-1-carboxylate => trans-4-Hydroxycyclohexanecarboxylate. Cyclohexane-1-carboxylate + 2 Reduced ferredoxin + Oxygen + 2 H+ <=> trans-4-Hydroxycyclohexanecarboxylate + 2 Oxidized ferredoxin + H2O (R13327, EC 1.14.15.40). Catalysed by ferredoxin, 2Fe-2S: fdx (EZMO1_1889).
  2-Hydroxy-2,4-pentadienoate => 4-Hydroxy-2-oxopentanoate. 2-Hydroxy-2,4-pentadienoate + H2O <=> 4-Hydroxy-2-oxopentanoate (R02601, EC 4.2.1.80). Catalysed by 2-oxopent-4-enoate/cis-2-oxohex-4-enoate hydratase: tesE (EZMO1_1317).
  4-Hydroxy-2-oxopentanoate => Acetaldehyde + Pyruvate. Acetaldehyde + Pyruvate <=> 4-Hydroxy-2-oxopentanoate (R00750, EC 4.1.3.39). Catalysed by 4-hydroxy-2-oxovalerate/4-hydroxy-2-oxohexanoate aldolase: tesG (EZMO1_1319).
  Acetaldehyde <=> Acetyl-CoA. Acetaldehyde + CoA + NAD+ <=> Acetyl-CoA + NADH + H+ (R00228, EC 1.2.1.10). Catalysed by acetaldehyde/propanal dehydrogenase: tesF (EZMO1_1318).
  3-Oxoadipyl-CoA => Succinyl-CoA + Acetyl-CoA. Succinyl-CoA + Acetyl-CoA <=> CoA + 3-Oxoadipyl-CoA (R00829, EC 2.3.1.16). Catalysed by acetyl-CoA acyltransferase: fadA (EZMO1_1293), EZMO1_1304, fadI (EZMO1_2656).
  3-Carboxy-cis,cis-muconate => 2-Carboxy-2,5-dihydro-5-oxofuran-2-acetate. 2-Carboxy-2,5-dihydro-5-oxofuran-2-acetate <=> 3-Carboxy-cis,cis-muconate (R03307, EC 5.5.1.2). Catalysed by 3-carboxy-cis,cis-muconate cycloisomerase: pcaB (EZMO1_3435).
  3-Hydroxypimeloyl-CoA => 3-Oxopimeloyl-CoA. 3-Hydroxypimeloyl-CoA + NAD+ <=> 3-Oxopimeloyl-CoA + NADH + H+ (R05305, EC 1.1.1.35). Catalysed by 3-hydroxyacyl-CoA dehydrogenase / enoyl-CoA hydratase / 3-hydroxybutyryl-CoA epimerase / enoyl-CoA isomerase: fadB (EZMO1_2657).
  3-Oxopimeloyl-CoA => Glutaryl-CoA. 3-Oxopimeloyl-CoA + CoA <=> Glutaryl-CoA + Acetyl-CoA (R05586, EC 2.3.1.16). Catalysed by acetyl-CoA acyltransferase: fadA, EZMO1_1304, fadI.
  Crotonoyl-CoA => (S)-3-Hydroxybutanoyl-CoA. (S)-3-Hydroxybutanoyl-CoA <=> Crotonoyl-CoA + H2O (R03026, EC 4.2.1.17). Catalysed by 3-hydroxyacyl-CoA dehydrogenase / enoyl-CoA hydratase / 3-hydroxybutyryl-CoA epimerase / enoyl-CoA isomerase: fadB.
  Acetoacetyl-CoA => Acetyl-CoA. 2 Acetyl-CoA <=> CoA + Acetoacetyl-CoA (R00238, EC 2.3.1.16, 2.3.1.9). Catalysed by acetyl-CoA C-acetyltransferase: fadA, EZMO1_1304, EZMO1_2138; acetyl-CoA acyltransferase: fadA, EZMO1_1304, fadI.
  Glutaconyl-1-CoA => Crotonoyl-CoA. Glutaconyl-1-CoA <=> Crotonoyl-CoA + CO2 (R03028, EC 1.3.8.6, 7.2.4.5). Catalysed by carboxybiotin decarboxylase: oadB (EZMO1_3255).
